One subsystem of EMBL GEMs Clostridium tetanomorphum DSM 665, a genome-scale metabolic model of Clostridium tetanomorphum DSM 665: 37 reactions and 35 genes.
The model file names no subsystems; reactions are grouped by the subsystem or pathway that their identifiers have in BiGG, VMH, KEGG or MetaCyc, so a group may be only a fragment of its pathway.

- Acetoacetate [extracellular space] + H+ [extracellular space] <=> Acetoacetate [cytosol] + H+ [cytosol]. Acetoacetate transport via proton symport, no gene assigned.
- Acetaldehyde [extracellular space] <=> Acetaldehyde [cytosol]. Acetaldehyde reversible transport, spontaneous (no gene).
- L-Alanine [extracellular space] + H+ [extracellular space] <=> L-Alanine [cytosol] + H+ [cytosol]. L alanine reversible transport via proton symport, encoded by WP_035148142.1 or WP_035151149.1 or WP_051593408.1.
- L-Alanine [extracellular space] + Sodium [extracellular space] => L-Alanine [cytosol] + Sodium [cytosol]. Alanine-Sodium symporter, encoded by WP_035150161.1 or WP_051593408.1.
- L-Arginine [extracellular space] + H+ [extracellular space] => L-Arginine [cytosol] + H+ [cytosol]. L arganine reversible transport via proton symport, encoded by WP_035144608.1 or WP_035147737.1 or WP_035148936.1.
- Butyrate (n-C4:0) [extracellular space] + H+ [extracellular space] <=> Butyrate (n-C4:0) [cytosol] + H+ [cytosol]. Butyrate transport via proton symport, reversible, no gene assigned.
- Benzoate [extracellular space] <=> Benzoate [cytosol]. Benzoate transport (diffusion), spontaneous (no gene).
- 1,5-Diaminopentane [cytosol] + H+ [extracellular space] + L-Lysine [extracellular space] => H+ [cytosol] + L-Lysine [cytosol] + 1,5-Diaminopentane [extracellular space]. Lysine/Cadaverine antiporter, no gene assigned.
- CO2 [extracellular space] <=> CO2 [cytosol]. CO2 transporter via diffusion, spontaneous (no gene).
- H+ [extracellular space] + D-Lactate [extracellular space] <=> H+ [cytosol] + D-Lactate [cytosol]. D lactate transport via proton symport, encoded by WP_035144626.1.
- ATP [cytosol] + H2O [cytosol] + Deoxyribose [extracellular space] => ADP [cytosol] + H+ [cytosol] + Phosphate [cytosol] + Deoxyribose [cytosol]. Deoxyribose transport via ABC system, no gene assigned.
- D-Glucose [extracellular space] + H+ [extracellular space] => D-Glucose [cytosol] + H+ [cytosol]. D-glucose transport in via proton symport, encoded by WP_009064824.1.
- D-Glyceraldehyde [extracellular space] <=> D-Glyceraldehyde [cytosol]. Glyceraldehyde facilitated diffusion, no gene assigned.
- Glycerol [cytosol] <=> Glycerol [extracellular space]. Glycerol transport via channel, encoded by WP_035144732.1.
- Glycine [extracellular space] + H+ [extracellular space] <=> Glycine [cytosol] + H+ [cytosol]. Glycine reversible transport via proton symport, encoded by WP_051593408.1.
- Guanine [extracellular space] + H+ [extracellular space] => Guanine [cytosol] + H+ [cytosol]. Guanine reversible transport via proton symport, encoded by WP_035147722.1 or WP_035150164.1.
- H2O [extracellular space] <=> H2O [cytosol]. H2O transport via diffusion, spontaneous (no gene).
- Hydrogen sulfide [extracellular space] <=> Hydrogen sulfide [cytosol]. H2St, spontaneous (no gene).
- H+ [extracellular space] + Hypoxanthine [extracellular space] => H+ [cytosol] + Hypoxanthine [cytosol]. Hypoxanthine reversible transport via proton symport, encoded by WP_035147722.1 or WP_035150164.1.
- H+ [extracellular space] + L-Idonate [extracellular space] <=> H+ [cytosol] + L-Idonate [cytosol]. L-idonate transport via proton symport, reversible (EC 3.6.3), encoded by WP_035148416.1.
- H+ [extracellular space] + Potassium [extracellular space] => H+ [cytosol] + Potassium [cytosol]. Potassium reversible transport  via proton symport, encoded by WP_035150085.1 or (WP_035150083.1 and WP_035150085.1).
- Sodium [cytosol] + H+ [extracellular space] => H+ [cytosol] + Sodium [extracellular space]. Sodium proton antiporter  HNA is 11, encoded by WP_035144881.1 or WP_035145388.1 or WP_035146718.1 or WP_035146724.1 or WP_035149095.1 or WP_051593113.1 or WP_051593199.1 or WP_085059020.1 or WP_085059021.1 or (WP_035144880.1 and WP_035144884.1 and WP_035146716.1 and WP_035146718.1 and WP_051593112.1 and WP_051593113.1 and WP_085059021.1) or (WP_035144880.1 and WP_035144884.1 and WP_035146716.1 and WP_051593111.1 and WP_051593112.1 and WP_051593113.1 and WP_085059021.1).
- 2 Sodium [cytosol] + 3 H+ [extracellular space] => 3 H+ [cytosol] + 2 Sodium [extracellular space]. Sodium proton antiporter (H:NA is 1.5), encoded by WP_035150648.1.
- Ammonium [extracellular space] <=> Ammonium [cytosol]. Ammonia reversible transport, spontaneous (no gene).
- Nitric oxide [extracellular space] <=> Nitric oxide [cytosol]. NO transport (diffusion), no gene assigned.
- O2 [extracellular space] <=> O2 [cytosol]. O2 transport  diffusion, spontaneous (no gene).
- H+ [extracellular space] + Phosphate [extracellular space] <=> H+ [cytosol] + Phosphate [cytosol]. Phosphate reversible transport via symport, encoded by WP_035146058.1.
- H+ [extracellular space] + L-Proline [extracellular space] <=> H+ [cytosol] + L-Proline [cytosol]. L proline reversible transport via proton symport, encoded by WP_085059127.1.
- Sodium [extracellular space] + L-Proline [extracellular space] => Sodium [cytosol] + L-Proline [cytosol]. Na+/Proline-L symporter, encoded by WP_085059127.1.
- Pyridoxine [extracellular space] <=> Pyridoxine [cytosol]. Pyridoxine transport via diffusion, no gene assigned.
- Sodium [extracellular space] + L-Serine [extracellular space] => Sodium [cytosol] + L-Serine [cytosol]. L-serine via sodium symport, encoded by WP_035146661.1.
- Spermidine [cytosol] + H+ [extracellular space] => H+ [cytosol] + Spermidine [extracellular space]. Spermidine transport out via proton antiport, no gene assigned.
- H+ [extracellular space] + Succinate [extracellular space] <=> H+ [cytosol] + Succinate [cytosol]. Succinate transport via proton symport, encoded by WP_035148334.1 or WP_035148444.1.
- Sodium [extracellular space] + L-Threonine [extracellular space] => Sodium [cytosol] + L-Threonine [cytosol]. L-threonine  via sodium symport, encoded by WP_035146661.1.
- Urea [extracellular space] <=> Urea [cytosol]. Urea transport via facilitate diffusion, no gene assigned.
- 2-Oxoglutarate [cytosol] + L-Malate [extracellular space] <=> L-Malate [cytosol] + 2-Oxoglutarate [extracellular space]. Alpha ketoglutaratemalate transporter, encoded by WP_035148334.1.
- 2-Oxoglutarate [extracellular space] + H+ [extracellular space] <=> 2-Oxoglutarate [cytosol] + H+ [cytosol]. 2 oxoglutarate reversible transport via symport, encoded by WP_035148334.1.

Subsystem: Transport, extracellular